Organism: Fodinibius halophilus. Proteins placed by automatic annotation (unreviewed entries).

Sub-pathway: 2-oxobutanoate from pyruvate
Step 1 of 3: (R)-citramalate synthase (EC 2.3.3.21). Genes: G3569_02475 (A0A6M1SZU8)
  pyruvate + acetyl-CoA + H2O = (3R)-citramalate + CoA + H(+) [RHEA:19045]

Sub-pathway: L-isoleucine from 2-oxobutanoate
Step 1 of 4: acetolactate synthase (EC 2.2.1.6). Genes: ilvN (G3569_02485, A0A6M1SZY4), ilvB (G3569_02490, A0A6M1TF13)
  2 pyruvate + H(+) = (2S)-2-acetolactate + CO2 [RHEA:25249]
Step 2 of 4: ketol-acid reductoisomerase (NADP(+)) (EC 1.1.1.86); ketol-acid reductoisomerase [NAD(P)(+)] (EC 1.1.1.383). Genes: ilvC (G3569_02480, A0A6M1STE8)
  (2R)-2,3-dihydroxy-3-methylbutanoate + NADP(+) = (2S)-2-acetolactate + NADPH + H(+) [RHEA:22068]
  (2R,3R)-2,3-dihydroxy-3-methylpentanoate + NADP(+) = (S)-2-ethyl-2-hydroxy-3-oxobutanoate + NADPH + H(+) [RHEA:13493]
Step 3 of 4: dihydroxy-acid dehydratase (EC 4.2.1.9). Genes: ilvD (G3569_02495, A0A6M1T5G0)
  (2R,3R)-2,3-dihydroxy-3-methylpentanoate = (S)-3-methyl-2-oxopentanoate + H2O [RHEA:27694]
  (2R)-2,3-dihydroxy-3-methylbutanoate = 3-methyl-2-oxobutanoate + H2O [RHEA:24809]
Step 4 of 4: branched-chain-amino-acid transaminase (EC 2.6.1.42). Genes: G3569_15520 (A0A6M1T6K4)
  L-valine + 2-oxoglutarate = 3-methyl-2-oxobutanoate + L-glutamate [RHEA:24813]
  L-isoleucine + 2-oxoglutarate = (S)-3-methyl-2-oxopentanoate + L-glutamate [RHEA:24801]
  L-leucine + 2-oxoglutarate = 4-methyl-2-oxopentanoate + L-glutamate [RHEA:18321]

Pathway: L-isoleucine biosynthesis (amino-acid biosynthesis) in Fodinibius halophilus.
